A KEGG organism pathway
Organism: Ruegeria sp. THAF33 (Prokaryotes > Bacteria > Alphaproteobacteria > Ruegeria)
Projected from a reference pathway through KEGG orthologs, so not all of it need apply to this organism.

Interactions and regulation (reference wiring, genes placed by orthology)
- Key: -> activation, -| inhibition, => induced expression, =| repressed expression, --- binding, -+- dissociation, ..> indirect effect, -/- lost interaction, ... state change.
- nagZ -| mecI (indirect effect)
- opmA -> beta-Lactam antibiotics
- beta-Lactam antibiotics -| mrcA; spoVD; ftsI; the complex of bepG + bepC1

Genes
- opmA (FIU92_14605): Porin [K08720]
- nagZ (FIU92_09080): Beta-hexosaminidase [K01207; EC 3.2.1.52]
- mecI (FIU92_05110): Methicillin resistance regulatory protein MecI [K02171]
- bepG (FIU92_06275): Efflux pump membrane transporter BepG [K18138]
- bepC1 (FIU92_04815): Outer membrane efflux protein BepC precursor [K12340]
- mrcA (FIU92_09280): Penicillin-binding protein 1A [K05366; EC 2.4.99.28, 3.4.16.4]
- spoVD (FIU92_01600): Stage V sporulation protein D [K05515; EC 3.4.16.4]
- ftsI (FIU92_11435): Peptidoglycan synthase FtsI [K03587; EC 3.4.16.4]

Name of this pathway: beta-Lactam resistance - Ruegeria sp. THAF33
KEGG pathway rut01501
Class: Human Diseases > Drug resistance: antimicrobial

The beta-lactam antibiotics are the most widely used group of antibiotics, which exert their effect by interfering with the structural crosslinking of peptidoglycans in bacterial cell walls. Over the past decades, a rapid increase in the number of beta-lactam-resistant clinical isolates is observed. Bacterial resistance to beta-lactam antibiotics can be achieved by any of the following strategies: producing inactivating enzymes called beta-lactamases, altering the beta-lactam targets of penicillin-binding proteins (PBPs), reducing transport of beta-lactams into the periplasmic space via changes in porins, and using the mechanisms for exclusion of beta-lactams by way of efflux pumps. Resistance may result from intrinsic properties of organisms, through gene mutations, and through plasmid- and transposon-specified genes.
